AGORA2 Clostridium leptum DSM 753: Tyrosine metabolism
Organism: Clostridium leptum DSM 753
4 reactions and 5 genes.

1. Arogenate dehydrogenase (NAD+), EC 1.3.1.43
   L-Arogenate + NAD+ <=> CO2 + NADH + L-tyrosine  (cytosol)
   Genes: 428125.8.2915_24.peg
   MetaNetX MNXR7251

2. Tyrosine Transaminase, EC 2.6.1.1, 2.6.1.5, 2.6.1.57, 2.6.1.9
   2-Oxoglutarate + L-tyrosine <=> 3-(4-hydroxyphenyl)pyruvate + L-glutamate  (cytosol)
   Genes: 428125.8.228_21.peg or 428125.8.2304_20.peg or 428125.8.2584_16_21.peg or 428125.8.2584_16_21.peg
   KEGG R00734; MetaNetX MNXR105000

3. prephenate dehydrogenase, EC 1.3.1.12
   NAD+ + Prephenate => 3-(4-hydroxyphenyl)pyruvate + CO2 + NADH  (cytosol)
   Genes: 428125.8.2915_24.peg
   MetaNetX MNXR4402

4. PrephenateNADP+ oxidoreductase(decarboxylating), EC 1.3.1.13
   NADP+ + Prephenate => 3-(4-hydroxyphenyl)pyruvate + CO2 + NADPH  (cytosol)
   Genes: 428125.8.peg.2915
   MetaNetX MNXR4403